O-glycan degradation in Acinetobacter calcoaceticus RUH2202
Subsystem of AGORA2 Acinetobacter calcoaceticus RUH2202, a genome-scale metabolic model of Acinetobacter calcoaceticus RUH2202, version 2.01. It holds 4 reactions and 1 gene.

- CMP-N-acetyl-beta-neuraminate(2-) + ganglioside GM1 ⇌ CMP + GD1b + H+ in the cytosol. GD1b synthase, encoded by HMPREF0012_RS16115.
- N-Acetyl-D-galactosaminyl-1,4-beta-N-acetylneuraminyl-2,3-alpha-D- galactosyl-1,4-beta-D-glucosylceramide + CMP-N-acetyl-beta-neuraminate(2-) ⇌ CMP + GD2 + H+ in the cytosol. GD2 synthase, encoded by HMPREF0012_RS16115.
- CMP-N-acetyl-beta-neuraminate(2-) + GT1a ⇌ CMP + GQ1 + H+ in the cytosol. GQ1 synthase, encoded by HMPREF0012_RS16115.
- CMP-N-acetyl-beta-neuraminate(2-) + N-acetylneuraminosyl-D-galactosyl-N-acetyl-D-galactosaminyl-(N-acetylneuraminosyl)-D-galactosyl-D-glucosylceramide dianion ⇌ CMP + GT1b + H+ in the cytosol. GT1b synthase, encoded by HMPREF0012_RS16115.